Organism: Pseudomonas orientalis. Proteins placed by automatic annotation (unreviewed entries).

Sub-pathway: agmatine from L-arginine
Step 1 of 1: arginine decarboxylase (EC 4.1.1.19). Genes: speA (SAMN04490197_4434, A0A1H2H657)
  L-arginine + H(+) = agmatine + CO2 [RHEA:17641]

Pathway: agmatine biosynthesis (amine and polyamine biosynthesis) in Pseudomonas orientalis.
